Organism: Aquilegia coerulea
Source: AcoeruleaCyc enzyme list, placed on PMN pathways by enzyme name (computationally predicted pathway/genome database)

Reactions in order:
1. cyanidin 3,7-di-O-β-D-glucoside + 1-O-4-hydroxybenzoyl-β-D-glucose => cyanidin 3-O-glucoside-7-O-(6-O-(p-hydroxybenzoyl)-glucoside) + D-glucopyranose (EC 2.3.1.-)
   enzyme: cyanidin 3,7-diglucoside acyltransferase, encoded by Aqcoe6G271000, Aqcoe6G271400, Aqcoe6G271600, Aqcoe6G272000, Aqcoe6G271700, Aqcoe6G319400, Aqcoe6G270900, Aqcoe0082s0005, Aqcoe6G319300, Aqcoe6G271800, Aqcoe6G271500, Aqcoe6G319600, Aqcoe3G372600, Aqcoe4G273400, Aqcoe1G409000
2. cyanidin 3-O-glucoside-7-O-(6-O-(p-hydroxybenzoyl)-glucoside) + 1-O-4-hydroxybenzoyl-β-D-glucose => cyanidin 3-O-glucoside-7-O-(6-O-(4-O-(glucosyl)-oxybenzoyl)-glucoside) + 4-hydroxybenzoate + H+ (EC 2.4.1.-)
   no enzyme is linked to this step in the database
3. cyanidin 3-O-glucoside-7-O-(6-O-(4-O-(glucosyl)-oxybenzoyl)-glucoside) + 1-O-4-hydroxybenzoyl-β-D-glucose => cyanidin 3-O-glucoside-7-O-(6-O-(4-O-(6-O-(p-hydroxybenzoyl)-glucosyl)-oxybenzoyl)-glucoside) + D-glucopyranose (EC 2.3.1.-)
   enzyme: cyanidin 3-O-glucoside-7-O-(6-O-(4-O-(glucosyl)-oxybenzoyl)-glucoside) acyltransferase, encoded by Aqcoe6G271000, Aqcoe6G271400, Aqcoe6G271600, Aqcoe6G272000, Aqcoe6G271700, Aqcoe6G319400, Aqcoe6G270900, Aqcoe0082s0005, Aqcoe6G319300, Aqcoe6G271800, Aqcoe6G271500, Aqcoe6G319600, Aqcoe3G372600, Aqcoe4G273400, Aqcoe1G409000

Genes (15): Aqcoe6G271000, Aqcoe6G271400, Aqcoe6G271600, Aqcoe6G272000, Aqcoe6G271700, Aqcoe6G319400, Aqcoe6G270900, Aqcoe0082s0005, Aqcoe6G319300, Aqcoe6G271800, Aqcoe6G271500, Aqcoe6G319600, Aqcoe3G372600, Aqcoe4G273400, Aqcoe1G409000

The pathway described above is: cyanidin 3,7-diglucoside polyacylation biosynthesis

Identifier: PWY-7464
Pathway class: Anthocyanin Biosynthesis
Linked pathways: cyanidin 3,7-di-O-β-D-glucoside -> cyanidin diglucoside biosynthesis (acyl-glucose dependent)
Expected taxonomic range: Magnoliopsida
Expected taxonomic range: Magnoliopsida
References: PMID 19554240, 7763601, 20971893, 22673029, 24179131

Summary (from the reference record of this pathway):
The occurrence of 7-polyacylated anthocyanins as the main pigments inducing blue color(s) in flowers has been reported from various plant families [PMID 19554240]. Many of them are delphinidin derivatives which have been found in the Campanulaceae family, for instance violdelphin (see violdelphin biosynthesis) [PMID 7763601]. The formation of this pigment, i.e. violdelphin is different from the anthocyanin 3,5-glucoside derivatives, for instance found in the Gentianaceae family (see gentiodelphin biosynthesis) where gentiodelphin fulfills the same function as violdelphin in conferring blue flower colors to this species. The formation of 7-polyacylated cyanidins (this pathway) has its beginning with cyanidin 3,7-di-O-β-D-glucoside which has been formed as a crucial compound before [PMID 20971893, 22673029] (see cyanidin diglucoside biosynthesis (acyl-glucose dependent)). The progression of the cyanidin 3,7-diglucoside polyacylation biosynthesis has been elucidated by enzymes isolated from sepals of Delphinium grandiflorum assayed with cyanidin 3,7-diglucoside derivative intermediates deduced from the delphinidin 3-rutinoside 7-diglucosides of the violdelphin biosynthesis. The noteworthiness of this pathway is the utilization of one acyl-glucose donor, i.e. 1-O-4-hydroxybenzoyl-β-D-glucose by both glucosyltransferases and acetyltransferases which further furnish the cyanidin 7-O-side chain. The donor provides both glucosyl- and p-hydroxybenzoyl groups and in doing so serves as a zwitter donor in the cyanidin 3,7-diglucoside polyacylation biosynthesis [PMID 24179131]. The two acylation steps in the pathway, i.e. the conversion of cyanidin 3,7-di-O-β-D-glucoside to cyanidin 3-O-glucoside-7-O-(6-O-(p-hydroxybenzoyl)-glucoside) and cyanidin 3-O-glucoside-7-O-(6-O-(4-O-(glucosyl)-oxybenzoyl)-glucoside) to cyanidin 3-O-glucoside-7-O-(6-O-(4-O-(6-O-(p-hydroxybenzoyl)-glucosyl)-oxybenzoyl)-glucoside) have been demonstrated in crude extracts from sepals of Delphinium grandiflorum. Although the cDNA (SCPL2) for the acyl-glucose dependent anthocyanin glucoside(s) acyltransferase was obtained the expression in an recombinant organism failed but its molecular function could be confirmed in vivo in white Delphinium varieties where the gene was absent [PMID 24179131]. Two cDNA's encoding for the acyl-glucose dependent anthocyanin 7-O-(6-O-(p-hydroxybenzoyl)-glucoside) glucosyltransferase catalyzing the conversion of cyanidin 3-O-glucoside-7-O-(6-O-(p-hydroxybenzoyl)-glucoside) to cyanidin 3-O-glucoside-7-O-(6-O-(4-O-(glucosyl)-oxybenzoyl)-glucoside) were also isolated, expressed in E. coli and biochemically identified. Both, glucosyltransferase and acyltransferase were localized to the vacuole which coincides with the localization of violdelphin [PMID 24179131] and the occurrence of other enzymes of the pathway [PMID 20971893, 22673029].
